# Exopolysaccharide biosynthesis - Enterococcus lactis
KEGG pathway elac00543
Organism: Enterococcus lactis (Prokaryotes > Bacteria > Bacilli > Enterococcus)
Genes are placed on KEGG's reference pathway by orthology. The organism may not use every step.
Class: Metabolism > Glycan biosynthesis and metabolism

Genes:
I4Q40_09350: undecaprenyl/decaprenyl-phosphate alpha-N-acetylglucosaminyl 1-phosphate transferase [K02851; EC 2.7.8.33, 2.7.8.35]
cysE (I4Q40_12520): serine O-acetyltransferase [K00640; EC 2.3.1.30]
